7,8-dihydroneopterin triphosphate biosynthesis in Vagococcus bubulae

Class: Cofactor biosynthesis. Proteins placed by automatic annotation (unreviewed entries).

Sub-pathway: 7,8-dihydroneopterin triphosphate from GTP
Step 1 of 1: GTP cyclohydrolase I (EC 3.5.4.16). Genes: folE (CBF36_08985, A0A429ZF01)
  GTP + H2O = 7,8-dihydroneopterin 3'-triphosphate + formate + H(+) [RHEA:17473]
